Organism: Miscanthus sinensis
Source: MapMan bin assignment (PLAZA 5.0)

Genes assigned to this bin (2):
- Misin05G333500
- Misin06G331500

MapMan bin: Cell wall organisation > cutin and suberin > cuticular lipid formation > monoacylglyceryl ester monomer biosynthesis > cutin sn-glycerol-3-phosphate acyltransferase
Identifier: 21.9.1.5.1
Parent bin: Cell wall organisation > cutin and suberin > cuticular lipid formation > monoacylglyceryl ester monomer biosynthesis
